A KEGG organism pathway
Organism: Canis lupus familiaris (dog) (Eukaryotes > Animals > Mammals > Carnivora)
Genes are placed on KEGG's reference pathway by orthology. The organism may not use every step.

[Interactions and regulation (reference wiring, genes placed by orthology)]
  PTEN has lost its interaction with Phosphatidylinositol-3,4,5-trisphosphate.
  EGF activates EGFR.
  EGFR activates PIK3CB group (PIK3CB, PIK3CG, PIK3CA, PIK3CD, PIK3R1, PIK3R2, PIK3R5, 100856339 [PIK3R1_2_3]) and GRB2.
  GRB2 activates SOS1/SOS2.
  SOS1/SOS2 activates HRAS/KRAS/NRAS.
  HRAS/KRAS/NRAS activates BRAF/RAF1/ARAF.
  BRAF/RAF1/ARAF activates MAP2K1/MAP2K2 by phosphorylation.
  MAP2K1/MAP2K2 activates MAPK3/MAPK1 by phosphorylation.
  MAPK3/MAPK1 activates ELK1 by phosphorylation.
  PIK3CB group is linked to PDPK1 and ILK via Phosphatidylinositol-3,4,5-trisphosphate.
  ILK activates AKT3/AKT2/AKT1 by phosphorylation.
  AKT3/AKT2/AKT1 inhibits CASP9, BAD and FOXO3 by phosphorylation.
  PDPK1 activates AKT3/AKT2/AKT1 by phosphorylation.
  KRAS activates BRAF/RAF1/ARAF.
  The complex of AXIN1/AXIN2 + GSK3B + APC/APC2 has lost its interaction with CTNNB1.
  CTNNB1 activates TCF7 group (TCF7, TCF7L1, TCF7L2, LEF1).
  TCF7 group induces expression of MYC and CCND1.
  TP53 has lost its interaction with CDKN1A, GADD45A/GADD45G/GADD45B, BAX, BAK1, DDB2 and POLK.

[Genes]
  PIK3CB (477085): phosphatidylinositol 4,5-bisphosphate 3-kinase catalytic subunit beta isoform [K00922; EC 2.7.1.153]
  PIK3CG (483266): phosphatidylinositol 4,5-bisphosphate 3-kinase catalytic subunit gamma isoform isoform X2 [K00922; EC 2.7.1.153]
  PIK3CA (488084): phosphatidylinositol 4,5-bisphosphate 3-kinase catalytic subunit alpha isoform [K00922; EC 2.7.1.153]
  PIK3CD (489644): phosphatidylinositol 4,5-bisphosphate 3-kinase catalytic subunit delta isoform isoform X3 [K00922; EC 2.7.1.153]
  PTEN (403832): phosphatidylinositol 3,4,5-trisphosphate 3-phosphatase and dual-specificity protein phosphatase PTEN [K01110; EC 3.1.3.16, 3.1.3.48, 3.1.3.67]
  APC (479139): adenomatous polyposis coli protein isoform X1 [K02085]
  APC2 (485084): adenomatous polyposis coli protein 2 isoform X3 [K02085]
  CTNNB1 (477032): catenin beta-1 [K02105]
  AXIN1 (490099): axin-1 isoform X1 [K02157]
  BAD (483763): bcl2-associated agonist of cell death [K02158]
  BAX (403523): apoptosis regulator BAX [K02159]
  TCF7 (481506): LOW QUALITY PROTEIN: transcription factor 7 [K02620]
  100856339: phosphatidylinositol 3-kinase regulatory subunit gamma isoform X1 [K02649]
  PIK3R1 (487235): phosphatidylinositol 3-kinase regulatory subunit alpha isoform X1 [K02649]
  PIK3R2 (609956): phosphatidylinositol 3-kinase regulatory subunit beta [K02649]
  PIK3R5 (612805): phosphoinositide 3-kinase regulatory subunit 5 isoform X1 [K02649]
  HRAS (403735): GTPase HRas isoform 1 [K02833]
  GSK3B (478575): glycogen synthase kinase-3 beta isoform X13 [K03083; EC 2.7.11.26]
  SOS1 (483042): son of sevenless homolog 1 (Drosophila) [K03099]
  SOS2 (490682): son of sevenless homolog 2 isoform X1 [K03099]
  POLK (479180): DNA polymerase kappa isoform X1 [K03511; EC 2.7.7.7]
  EGF (403657): pro-epidermal growth factor precursor [K04357]
  EGFR (404306): epidermal growth factor receptor isoform X1 [K04361; EC 2.7.10.1]
  GRB2 (483312): growth factor receptor-bound protein 2 [K04364]
  BRAF (475526): serine/threonine-protein kinase B-raf isoform X1 [K04365; EC 2.7.11.1]
  RAF1 (484648): RAF proto-oncogene serine/threonine-protein kinase isoform X1 [K04366; EC 2.7.11.1]
  MAP2K1 (478347): dual specificity mitogen-activated protein kinase kinase 1 [K04368; EC 2.7.12.2]
  MAP2K2 (611939): dual specificity mitogen-activated protein kinase kinase 2 [K04369; EC 2.7.12.2]
  MAPK3 (100855877): mitogen-activated protein kinase 3 [K04371; EC 2.7.11.24]
  MAPK1 (477575): mitogen-activated protein kinase 1 [K04371; EC 2.7.11.24]
  MAPK3 (479790): mitogen-activated protein kinase 3 [K04371; EC 2.7.11.24]
  ELK1 (491860): ETS domain-containing protein Elk-1 [K04375]
  MYC (403924): myc proto-oncogene protein [K04377]
  AXIN2 (490903): axin-2 isoform X1 [K04385]
  CASP9 (487432): caspase-9 [K04399; EC 3.4.22.62]
  GADD45A (100855728): growth arrest and DNA damage-inducible protein GADD45 alpha isoform X2 [K04402]
  GADD45G (484198): growth arrest and DNA damage-inducible protein GADD45 gamma [K04402]
  GADD45B (485069): growth arrest and DNA damage-inducible protein GADD45 beta [K04402]
  TP53 (403869): cellular tumor antigen p53 [K04451]
  AKT3 (442964): RAC-gamma serine/threonine-protein kinase isoform X8 [K04456; EC 2.7.11.1]
  AKT2 (449021): RAC-beta serine/threonine-protein kinase [K04456; EC 2.7.11.1]
  AKT1 (490878): RAC-alpha serine/threonine-protein kinase [K04456; EC 2.7.11.1]
  TCF7L1 (612070): transcription factor 7-like 1 isoform X1 [K04490]
  TCF7L2 (486894): transcription factor 7-like 2 isoform X22 [K04491]
  LEF1 (478507): lymphoid enhancer-binding factor 1 isoform X1 [K04492]
  CCND1 (449028): G1/S-specific cyclin-D1 [K04503]
  ERBB2 (403883): receptor tyrosine-protein kinase erbB-2 precursor [K05083; EC 2.7.10.1]
  CDH1 (442858): cadherin-1 precursor [K05689]
  489647: cadherin-1-like [K05689]
  CTNNA1 (474698): catenin alpha-1 [K05691]
  CTNNA2 (483088): catenin alpha-2 isoform X1 [K05691]
  CTNNA3 (489008): catenin alpha-3 isoform X1 [K05691]
  ILK (476836): integrin-linked protein kinase isoform X1 [K06272; EC 2.7.11.1]
  PDPK1 (479875): 3-phosphoinositide-dependent protein kinase 1 isoform X3 [K06276; EC 2.7.11.1]
  CDKN1A (474890): cyclin-dependent kinase inhibitor 1 [K06625]
  KRAS (403871): GTPase KRas isoform X1 [K07827]
  NRAS (403872): GTPase NRas [K07828]
  MLH1 (477019): DNA mismatch repair protein Mlh1 isoform X2 [K08734]
  ARAF (491857): serine/threonine-protein kinase A-Raf [K08845; EC 2.7.11.1]
  FOXO3 (481954): forkhead box protein O3 [K09408]
  DDB2 (483626): DNA damage-binding protein 2 isoform X1 [K10140]
  BAK1 (481744): bcl-2 homologous antagonist/killer [K14021]

The pathway described above: Endometrial cancer - Canis lupus familiaris (dog)
KEGG pathway cfa05213
Class: Human Diseases > Cancer: specific types

Endometrial cancer (EC) is the most common gynaecological malignancy and the fourth most common malignancy in women in the developed world after breast, colorectal and lung cancer. Two types of endometrial carcinoma are distinguished with respect to biology and clinical course. Type-I carcinoma is related to hyperestrogenism by association with endometrial hyperplasia, frequent expression of estrogen and progesterone receptors and younger age, whereas type-II carcinoma is unrelated to estrogen, associated with atrophic endometrium, frequent lack of estrogen and progesterone receptors and older age. The morphologic differences in these cancers are mirrored in their molecular genetic profile with type I showing defects in DNA-mismatch repair and mutations in PTEN, K-ras, and beta-catenin, and type II showing aneuploidy, p53 mutations, and her2/neu amplification.
